Organism: Paraglaciecola psychrophila 170. Proteins placed by automatic annotation (unreviewed entries).

Member: thymidylate synthase (EC 2.1.1.45). Genes: thyA (C427_4942, K7AD85)
  dUMP + (6R)-5,10-methylene-5,6,7,8-tetrahydrofolate = 7,8-dihydrofolate + dTMP [RHEA:12104]

Pathway: dTTP biosynthesis (pyrimidine metabolism) in Paraglaciecola psychrophila 170.
